Tmem131
Organism: Rattus norvegicus (translated from human by orthology)
Identifier: A0A8I5ZM29

Regulation collected from pathway and interaction resources:
A0A0G2JSI8 regulates transcription of Tmem131 [HTRIdb; PMID 20610535]
Foxp3 regulates transcription of Tmem131 [HTRIdb; PMID 20554955]